Fusobacterium polymorphum ChDC F306

Carbohydrate-active enzymes of this genome, by CAZy family (locus or protein name [GenBank protein]).
Taxonomy ID: 76857
Lineage: cellular organisms; Bacteria; Fusobacteriati; Fusobacteriota; Fusobacteriia; Fusobacteriales; Fusobacteriaceae; Fusobacterium
Glycoside Hydrolases (GH) in 8 proteins; GlycosylTransferases (GT) in 31 proteins; Carbohydrate Esterases (CE) in 3 proteins; Carbohydrate-Binding Modules (CBM) in 3 proteins

GH23
  RO02_06545 [ALM94289.1]
  RO02_00775 [ALM95353.1]
GH32
  RO02_05350 [ALM94062.1]
GH73
  RO02_08335 [ALM94627.1]
GH77
  RO02_03180 [ALM93657.1]
GH191
  RO02_01135 [ALM95355.1]
GT1
  RO02_08135 [ALM94587.1]
GT2
  RO02_08125 [ALM94585.1]
  RO02_08840 [ALM94722.1]
  RO02_08865 [ALM94727.1]
  RO02_08765 [ALM94709.1]
  RO02_01325 [ALM93303.1]
  RO02_08795 [ALM94713.1]
  RO02_05385 [ALM94068.1]
  RO02_08780 [ALM95398.1]
  RO02_04530 [ALM93913.1]
GT4
  RO02_08860 [ALM94726.1]
  RO02_05395 [ALM94070.1]
  RO02_05375 [ALM95379.1]
GT4+CE4
  RO02_05915 [ALM94169.1]
GT5
  RO02_03155 [ALM93652.1]
GT9
  RO02_03850 [ALM93783.1]
  RO02_01335 [ALM93305.1]
  RO02_05390 [ALM94069.1]
  RO02_01345 [ALM93307.1]
  RO02_01330 [ALM93304.1]
GT19
  RO02_01605 [ALM93356.1]
GT28
  RO02_12205 [ALM95294.1]
GT30
  RO02_08470 [ALM94653.1]
GT35
  RO02_03175 [ALM93656.1]
GT51
  RO02_01250 [ALM93289.1]
  RO02_01515 [ALM93338.1]
GT101
  RO02_05400 [ALM94071.1]
GT104
  RO02_02465 [ALM93517.1]
GT119
  RO02_04075 [ALM93826.1]
  RO02_10485 [ALM95001.1]
GT121
  RO02_05370 [ALM94066.1]
CE9
  RO02_04750 [ALM93951.1]
CE11
  RO02_01585 [ALM93352.1]
CBM48+GH13
  RO02_02895 [ALM93601.1]
  RO02_03170 [ALM93655.1]
CBM50+CBM50
  RO02_01030 [ALM93246.1]